MapMan bin: Protein homeostasis > ubiquitin-proteasome system > N-degron pathways > Ac/N-degron pathway > Doa10 E3 ubiquitin ligase complex > E2 ubiquitin-conjugating component Ubc33/34
Species: Chenopodium quinoa
Database: MapMan bin assignment (MapMan store resource 546)
Identifier: 19.2.1.1.1.3
Parent bin: Protein homeostasis > ubiquitin-proteasome system > N-degron pathways > Ac/N-degron pathway > Doa10 E3 ubiquitin ligase complex

Genes assigned to this bin (4):
aur62001400-ra, aur62025612-ra, aur62043500-ra, aur62043999-ra
